MapMan bin: RNA biosynthesis > RNA polymerase II-dependent transcription > transcription co-activation > SAGA complex > SPT recruitment module > component ADA1
Species: Digitaria exilis
Database: MapMan bin assignment (PLAZA 5.0)
Identifier: 15.3.4.3.3.2
Parent bin: RNA biosynthesis > RNA polymerase II-dependent transcription > transcription co-activation > SAGA complex > SPT recruitment module

Genes assigned to this bin (4):
- Dexi3A01G0033710
- Dexi3B01G0035200
- Dexi9A01G0007660
- Dexi9B01G0007310
